Malonyl-CoA biosynthesis in Trichinella nelsoni

Class: Lipid metabolism. Proteins placed by automatic annotation (unreviewed entries).

Sub-pathway: malonyl-CoA from acetyl-CoA
Step 1 of 1: biotin carboxylase (EC 6.3.4.14); acetyl-CoA carboxylase (EC 6.4.1.2). Genes: ACAC (T07_14349, A0A0V0S712)
  N(6)-biotinyl-L-lysyl-[protein] + hydrogencarbonate + ATP = N(6)-carboxybiotinyl-L-lysyl-[protein] + ADP + phosphate + H(+) [RHEA:13501]
  hydrogencarbonate + acetyl-CoA + ATP = malonyl-CoA + ADP + phosphate + H(+) [RHEA:11308]
